Organism: Cucumis sativus
Source: MapMan bin assignment (MapMan store resource 536)

GRAS transcription factor (1):
csav3_2g033970

Transcription factor (2):
csav3_1g000850, csav3_2g033970

Transcription factor (1):
csav3_7g029990

MapMan bin: External stimuli response > symbiont > arbuscule branching
Identifier: 26.10.2
Parent bin: External stimuli response > symbiont
Child terms with annotated genes: External stimuli response > symbiont > arbuscule branching > GRAS transcription factor (RAM1) (1); External stimuli response > symbiont > arbuscule branching > transcription factor (RAD1) (2); External stimuli response > symbiont > arbuscule branching > transcription factor (MIG1) (1)
